A KEGG organism pathway
Organism: Brevibacterium sp. CS2 (Prokaryotes > Bacteria > Actinomycetota > Brevibacterium)
Genes are placed on KEGG's reference pathway by orthology. The organism may not use every step.

Reaction sequence 1:
1. Palmitoyl-CoA => trans-Hexadec-2-enoyl-CoA. Palmitoyl-CoA + FAD <=> trans-Hexadec-2-enoyl-CoA + FADH2 (R01279, EC 1.3.3.6, 1.3.8.7). Catalysed by acyl-CoA oxidase: FDF13_11280; acyl-CoA dehydrogenase: FDF13_00605, FDF13_02435, FDF13_02485, FDF13_03280, FDF13_12930.
2. trans-Hexadec-2-enoyl-CoA <=> (S)-3-Hydroxyhexadecanoyl-CoA. (S)-3-Hydroxyhexadecanoyl-CoA <=> trans-Hexadec-2-enoyl-CoA + H2O (R04738, EC 4.2.1.17). Catalysed by enoyl-CoA hydratase: FDF13_07580.
3. (S)-3-Hydroxyhexadecanoyl-CoA <=> 3-Oxopalmitoyl-CoA. (S)-3-Hydroxyhexadecanoyl-CoA + NAD+ <=> 3-Oxopalmitoyl-CoA + NADH + H+ (R04737, EC 1.1.1.35). Catalysed by 3-hydroxyacyl-CoA dehydrogenase: FDF13_03290.
4. 3-Oxopalmitoyl-CoA <=> Tetradecanoyl-CoA + Acetyl-CoA. Tetradecanoyl-CoA + Acetyl-CoA <=> CoA + 3-Oxopalmitoyl-CoA (R03991, EC 2.3.1.16). Catalysed by acetyl-CoA acyltransferase: FDF13_02465, FDF13_06500, FDF13_12910.
5. Tetradecanoyl-CoA => trans-Tetradec-2-enoyl-CoA. Tetradecanoyl-CoA + FAD <=> trans-Tetradec-2-enoyl-CoA + FADH2 (R03990, EC 1.3.3.6, 1.3.8.7). Catalysed by acyl-CoA oxidase: FDF13_11280; acyl-CoA dehydrogenase: FDF13_00605, FDF13_02435, FDF13_02485, FDF13_03280, FDF13_12930.
6. trans-Tetradec-2-enoyl-CoA <=> (S)-3-Hydroxytetradecanoyl-CoA. (S)-3-Hydroxytetradecanoyl-CoA <=> trans-Tetradec-2-enoyl-CoA + H2O (R04740, EC 4.2.1.17). Catalysed by enoyl-CoA hydratase: FDF13_07580.
7. (S)-3-Hydroxytetradecanoyl-CoA <=> 3-Oxotetradecanoyl-CoA. (S)-3-Hydroxytetradecanoyl-CoA + NAD+ <=> 3-Oxotetradecanoyl-CoA + NADH (R04739, EC 1.1.1.35). Catalysed by 3-hydroxyacyl-CoA dehydrogenase: FDF13_03290.
8. 3-Oxotetradecanoyl-CoA <=> Lauroyl-CoA + Acetyl-CoA. Lauroyl-CoA + Acetyl-CoA <=> CoA + 3-Oxotetradecanoyl-CoA (R03858, EC 2.3.1.16). Catalysed by acetyl-CoA acyltransferase: FDF13_02465, FDF13_06500, FDF13_12910.
9. Lauroyl-CoA => 2-trans-Dodecenoyl-CoA. Lauroyl-CoA + FAD <=> 2-trans-Dodecenoyl-CoA + FADH2 (R03857, EC 1.3.3.6, 1.3.8.7). Catalysed by acyl-CoA oxidase: FDF13_11280; acyl-CoA dehydrogenase: FDF13_00605, FDF13_02435, FDF13_02485, FDF13_03280, FDF13_12930.
10. 2-trans-Dodecenoyl-CoA <=> (S)-3-Hydroxydodecanoyl-CoA. (S)-3-Hydroxydodecanoyl-CoA <=> 2-trans-Dodecenoyl-CoA + H2O (R04170, EC 4.2.1.17). Catalysed by enoyl-CoA hydratase: FDF13_07580.
11. (S)-3-Hydroxydodecanoyl-CoA <=> 3-Oxododecanoyl-CoA. (S)-3-Hydroxydodecanoyl-CoA + NAD+ <=> 3-Oxododecanoyl-CoA + NADH + H+ (R04741, EC 1.1.1.35). Catalysed by 3-hydroxyacyl-CoA dehydrogenase: FDF13_03290.
12. 3-Oxododecanoyl-CoA <=> Decanoyl-CoA + Acetyl-CoA. Decanoyl-CoA + Acetyl-CoA <=> CoA + 3-Oxododecanoyl-CoA (R04742, EC 2.3.1.16). Catalysed by acetyl-CoA acyltransferase: FDF13_02465, FDF13_06500, FDF13_12910.
13. Decanoyl-CoA => trans-Dec-2-enoyl-CoA. Decanoyl-CoA + FAD <=> trans-Dec-2-enoyl-CoA + FADH2 (R04754, EC 1.3.3.6, 1.3.8.7). Catalysed by acyl-CoA oxidase: FDF13_11280; acyl-CoA dehydrogenase: FDF13_00605, FDF13_02435, FDF13_02485, FDF13_03280, FDF13_12930.
14. trans-Dec-2-enoyl-CoA <=> (S)-Hydroxydecanoyl-CoA. (S)-Hydroxydecanoyl-CoA <=> trans-Dec-2-enoyl-CoA + H2O (R04744, EC 4.2.1.17). Catalysed by enoyl-CoA hydratase: FDF13_07580.
15. (S)-Hydroxydecanoyl-CoA <=> 3-Oxodecanoyl-CoA. (S)-Hydroxydecanoyl-CoA + NAD+ <=> 3-Oxodecanoyl-CoA + NADH + H+ (R04743, EC 1.1.1.35). Catalysed by 3-hydroxyacyl-CoA dehydrogenase: FDF13_03290.
16. 3-Oxodecanoyl-CoA <=> Octanoyl-CoA + Acetyl-CoA. Octanoyl-CoA + Acetyl-CoA <=> CoA + 3-Oxodecanoyl-CoA (R03778, EC 2.3.1.16). Catalysed by acetyl-CoA acyltransferase: FDF13_02465, FDF13_06500, FDF13_12910.
17. Octanoyl-CoA => trans-Oct-2-enoyl-CoA. Octanoyl-CoA + FAD <=> trans-Oct-2-enoyl-CoA + FADH2 (R03777, EC 1.3.3.6, 1.3.8.7). Catalysed by acyl-CoA oxidase: FDF13_11280; acyl-CoA dehydrogenase: FDF13_00605, FDF13_02435, FDF13_02485, FDF13_03280, FDF13_12930.
18. trans-Oct-2-enoyl-CoA <=> (S)-3-Hydroxyoctanoyl-CoA. (S)-3-Hydroxyoctanoyl-CoA <=> trans-Oct-2-enoyl-CoA + H2O (R04746, EC 4.2.1.17). Catalysed by enoyl-CoA hydratase: FDF13_07580.
19. (S)-3-Hydroxyoctanoyl-CoA <=> 3-Oxooctanoyl-CoA. (S)-3-Hydroxyoctanoyl-CoA + NAD+ <=> 3-Oxooctanoyl-CoA + NADH + H+ (R04745, EC 1.1.1.35). Catalysed by 3-hydroxyacyl-CoA dehydrogenase: FDF13_03290.
20. 3-Oxooctanoyl-CoA <=> Hexanoyl-CoA + Acetyl-CoA. Hexanoyl-CoA + Acetyl-CoA <=> CoA + 3-Oxooctanoyl-CoA (R04747, EC 2.3.1.16). Catalysed by acetyl-CoA acyltransferase: FDF13_02465, FDF13_06500, FDF13_12910.
21. Hexanoyl-CoA => trans-Hex-2-enoyl-CoA. Hexanoyl-CoA + FAD <=> trans-Hex-2-enoyl-CoA + FADH2 (R04751, EC 1.3.3.6, 1.3.8.7). Catalysed by acyl-CoA oxidase: FDF13_11280; acyl-CoA dehydrogenase: FDF13_00605, FDF13_02435, FDF13_02485, FDF13_03280, FDF13_12930.
22. trans-Hex-2-enoyl-CoA <=> (S)-Hydroxyhexanoyl-CoA. (S)-Hydroxyhexanoyl-CoA <=> trans-Hex-2-enoyl-CoA + H2O (R04749, EC 4.2.1.17). Catalysed by enoyl-CoA hydratase: FDF13_07580.
23. (S)-Hydroxyhexanoyl-CoA <=> 3-Oxohexanoyl-CoA. (S)-Hydroxyhexanoyl-CoA + NAD+ <=> 3-Oxohexanoyl-CoA + NADH + H+ (R04748, EC 1.1.1.35). Catalysed by 3-hydroxyacyl-CoA dehydrogenase: FDF13_03290.
24. 3-Oxohexanoyl-CoA <=> Butanoyl-CoA + Acetyl-CoA. Acetyl-CoA + Butanoyl-CoA <=> CoA + 3-Oxohexanoyl-CoA (R01177, EC 2.3.1.16, 2.3.1.9). Catalysed by acetyl-CoA C-acetyltransferase: FDF13_03140, FDF13_04990, FDF13_09485, FDF13_11270, FDF13_12910; acetyl-CoA acyltransferase: FDF13_02465, FDF13_06500, FDF13_12910.
25. Butanoyl-CoA => Crotonoyl-CoA. Butanoyl-CoA + FAD <=> FADH2 + Crotonoyl-CoA (R01175, EC 1.3.3.6, 1.3.8.7). Catalysed by acyl-CoA oxidase: FDF13_11280; acyl-CoA dehydrogenase: FDF13_00605, FDF13_02435, FDF13_02485, FDF13_03280, FDF13_12930.
26. Crotonoyl-CoA <=> (S)-3-Hydroxybutanoyl-CoA. (S)-3-Hydroxybutanoyl-CoA <=> Crotonoyl-CoA + H2O (R03026, EC 4.2.1.17). Catalysed by enoyl-CoA hydratase: FDF13_07580.
27. (S)-3-Hydroxybutanoyl-CoA <=> Acetoacetyl-CoA. (S)-3-Hydroxybutanoyl-CoA + NAD+ <=> Acetoacetyl-CoA + NADH + H+ (R01975, EC 1.1.1.35). Catalysed by 3-hydroxyacyl-CoA dehydrogenase: FDF13_03290.
28. Acetoacetyl-CoA <=> Acetyl-CoA. 2 Acetyl-CoA <=> CoA + Acetoacetyl-CoA (R00238, EC 2.3.1.16, 2.3.1.9). Catalysed by acetyl-CoA C-acetyltransferase: FDF13_03140, FDF13_04990, FDF13_09485, FDF13_11270, FDF13_12910; acetyl-CoA acyltransferase: FDF13_02465, FDF13_06500, FDF13_12910.

Further reactions:
- Hexadecanoic acid <=> Palmitoyl-CoA. ATP + Hexadecanoic acid + CoA <=> AMP + Palmitoyl-CoA + Diphosphate (R01280, EC 6.2.1.3). Catalysed by long-chain-fatty-acid---CoA ligase: FDF13_00600, FDF13_02510, FDF13_12185, FDF13_12900, FDF13_12905, FDF13_12945.
- Glutaryl-CoA => Crotonoyl-CoA. Glutaryl-CoA + FAD <=> FADH2 + Crotonoyl-CoA + CO2 (R02487, EC 1.3.8.6). Catalysed by glutaryl-CoA dehydrogenase: FDF13_12275, FDF13_13620.
- Primary alcohol <=> Aldehyde. Primary alcohol + NAD+ <=> Aldehyde + NADH + H+ (R00623, EC 1.1.1.1). Catalysed by alcohol dehydrogenase, propanol-preferring: FDF13_02370, adhP (FDF13_06840), FDF13_09600, FDF13_14005.
- Aldehyde <=> Fatty acid. Aldehyde + NAD+ + H2O <=> Fatty acid + NADH + H+ (R00631, EC 1.2.1.3). Catalysed by aldehyde dehydrogenase (NAD+): FDF13_05535, FDF13_06180.
- Oxidized rubredoxin => Reduced rubredoxin. 2 Reduced rubredoxin + NAD+ + H+ <=> 2 Oxidized rubredoxin + NADH (R02000, EC 1.18.1.3). Catalysed by 3-phenylpropionate/trans-cinnamate dioxygenase ferredoxin reductase component: FDF13_03720, FDF13_05315.

Compounds on the reference map, across all species:
CoA; Acetyl-CoA; Aldehyde; Butanoyl-CoA; Palmitoyl-CoA; Fatty acid; Primary alcohol; Acyl-carrier protein; Hexadecanoic acid; Acetoacetyl-CoA; Reduced rubredoxin; Oxidized rubredoxin; Glutarate; Hexadecanal; Glutaryl-CoA; Long-chain fatty acid; 1-Hexadecanol; Crotonoyl-CoA; (S)-3-Hydroxybutanoyl-CoA; Alkane; Lauroyl-CoA; Octanoyl-CoA; Tetradecanoyl-CoA; L-Palmitoylcarnitine; 2-trans-Dodecenoyl-CoA; omega-Hydroxy fatty acid; (R)-3-Hydroxybutanoyl-CoA; alpha-Hydroxy fatty acid; (S)-3-Hydroxyhexadecanoyl-CoA; 3-Oxopalmitoyl-CoA; (S)-3-Hydroxytetradecanoyl-CoA; 3-Oxotetradecanoyl-CoA; (S)-3-Hydroxydodecanoyl-CoA; 3-Oxododecanoyl-CoA; (S)-Hydroxydecanoyl-CoA; 3-Oxodecanoyl-CoA; (S)-3-Hydroxyoctanoyl-CoA; 3-Oxooctanoyl-CoA; (S)-Hydroxyhexanoyl-CoA; 3-Oxohexanoyl-CoA; Hexanoyl-CoA; trans-Hex-2-enoyl-CoA; trans-Hexadec-2-enoyl-CoA; trans-Tetradec-2-enoyl-CoA; Decanoyl-CoA; trans-Dec-2-enoyl-CoA; trans-Oct-2-enoyl-CoA; trans,cis-Lauro-2,6-dienoyl-CoA; cis,cis-3,6-Dodecadienoyl-CoA; Long-chain acyl-[acyl-carrier protein]

Name of this pathway: Fatty acid degradation - Brevibacterium sp. CS2
KEGG pathway bri00071
Class: Metabolism > Lipid metabolism

Modules complete in this genome:
- beta-Oxidation, acyl-CoA synthesis (M00086)
- beta-Oxidation (M00087)

Related pathways:
- Citrate cycle (TCA cycle); Fatty acid biosynthesis; Glycerolipid metabolism; Glyoxylate and dicarboxylate metabolism; Butanoate metabolism
